One subsystem of EMBL GEMs Pisciglobus halotolerans DSM 27630, a genome-scale metabolic model of Pisciglobus halotolerans DSM 27630: 10 reactions and 9 genes.
The model file names no subsystems; reactions are grouped by the subsystem or pathway that their identifiers have in BiGG, VMH, KEGG or MetaCyc, so a group may be only a fragment of its pathway.

- 2-Dehydro-3-deoxy-D-gluconate 6-phosphate → Glyceraldehyde 3-phosphate + Pyruvate in the cytosol. 2-dehydro-3-deoxy-phosphogluconate aldolase (EC 4.1.2.55), encoded by WP_047390430.1.
- Glyceraldehyde 3-phosphate + Sedoheptulose 7-phosphate ⇌ D-Erythrose 4-phosphate + D-Fructose 6-phosphate in the cytosol. Transaldolase (EC 2.2.1.2), no gene assigned.
- D-Erythrose 4-phosphate + D-Xylulose 5-phosphate ⇌ D-Fructose 6-phosphate + Glyceraldehyde 3-phosphate in the cytosol. Transketolase (EC 2.2.1.1), encoded by WP_092092056.1.
- Alpha-D-Ribose 5-phosphate + D-Xylulose 5-phosphate ⇌ Glyceraldehyde 3-phosphate + Sedoheptulose 7-phosphate in the cytosol. Transketolase (EC 2.2.1.1), encoded by WP_092092056.1.
- D-Glucose 6-phosphate + NADP+ ⇌ 6-phospho-D-glucono-1,5-lactone + H+ + NADPH in the cytosol. Glucose 6-phosphate dehydrogenase (EC 1.1.1.49), encoded by WP_047393335.1.
- 6-phospho-D-glucono-1,5-lactone + H2O → 6-Phospho-D-gluconate + H+ in the cytosol. 6-phosphogluconolactonase (EC 3.1.1.31), encoded by WP_092092259.1.
- 6-Phospho-D-gluconate + NADP+ → CO2 + NADPH + D-Ribulose 5-phosphate in the cytosol. Phosphogluconate dehydrogenase (EC 1.1.1.44), encoded by WP_092091195.1 or WP_092092839.1.
- D-Ribulose 5-phosphate ⇌ D-Xylulose 5-phosphate in the cytosol. Ribulose 5-phosphate 3-epimerase (EC 5.1.3.1), encoded by WP_047391313.1.
- Alpha-D-Ribose 5-phosphate ⇌ D-Ribulose 5-phosphate in the cytosol. Ribose-5-phosphate isomerase (EC 5.3.1.6), encoded by WP_047392550.1.
- D-Glucose 6-phosphate ⇌ Beta D glucose 6 phosphate in the cytosol. Glucose 6 phosphate isomerase (EC 5.3.1.9), encoded by WP_047392382.1.

Subsystem: Pentose phosphate pathway